# Other types of O-glycan biosynthesis - Nicotiana tomentosiformis
KEGG pathway nto00514
Organism: Nicotiana tomentosiformis (Eukaryotes > Plants > Eudicots > Nightshade family)
The steps and any description are KEGG's general ones. This genome's genes are matched to them by orthology.
Class: Metabolism > Glycan biosynthesis and metabolism

Reactions:
* GDP-L-fucose + [Protein]-L-serine <=> GDP + G13052 (R09295, EC 2.4.1.221). Catalysed by peptide-O-fucosyltransferase: 104107031, 104103642.
* UDP-N-acetyl-D-glucosamine + [Protein]-L-serine <=> UDP + G12573 (R09304, EC 2.4.1.255). Catalysed by protein O-GlcNAc transferase: 104112430, 104113943, 104086665.

Other genes on the map:
* 104092717: uncharacterized protein LOC104092717 isoform X1 [K20781; EC 2.4.1.-]
* 104120540: uncharacterized protein LOC104120540 [K20782; EC 2.4.2.58]
* 104115905: uncharacterized protein LOC104115905 [K20782; EC 2.4.2.58]
* 104105555: arabinosyltransferase RRA3-like [K20783; EC 2.4.2.-]
* 104098231: arabinosyltransferase XEG113 [K20784; EC 2.4.2.-]
